1-deoxy-D-xylulose 5-phosphate biosynthesis in Babesia microti strain RI

Class: Metabolic intermediate biosynthesis. Proteins placed by automatic annotation (unreviewed entries).

Other members. Genes: BMR1_03g00540 (A0A0K3APZ2)
